# Asthenia

Organism: Mus musculus
Source: Rat Genome Database disease ontology annotations
Evidence codes: ISO sequence orthology

Clinical sign or symptom manifested as debility, or lack or loss of strength and energy.

Genes annotated directly (2):
- Il2 (interleukin 2): ISO from CTD PMID:8635092
- Nod2 (nucleotide-binding oligomerization domain containing 2): ISO from ClinVar PMID:25741868

Identifier: DOID:9003000
Synonyms: Asthenias
Parent terms: is a Signs and Symptoms
